Histidine metabolism in Vibrio splendidus
Subsystem of Vibrio_splendidus_S43_bc38__testmultiplegenomes_RAST_fbamodel_SEED_model (TheMEMOLab/SalmonMicrobialGenomeAtlas_SMGA), a genome-scale metabolic model of Vibrio splendidus. It holds 15 reactions and 17 genes.
The model file names no subsystems; reactions are grouped by the subsystem or pathway that their identifiers have in BiGG, VMH, KEGG or MetaCyc, so a group may be only a fragment of its pathway.

- 2-Oxoglutarate + L-histidinol-phosphate ⇌ L-Glutamate + imidazole acetol-phosphate in the cytosol_0. 5-Amino-2-oxopentanoate:2-oxoglutarate aminotransferase (EC 2.6.1.9), encoded by Vibrio_splendidus_S43_bc38__testmultiplegenomes.RAST.CDS.1194 or Vibrio_splendidus_S43_bc38__testmultiplegenomes.RAST.CDS.2152.
- L-Glutamate + Formamide → H2O + N-Formimino-L-glutamate in the cytosol_0. N-Formimino-L-glutamate formiminohydrolase (EC 3.5.3.8), encoded by Vibrio_splendidus_S43_bc38__testmultiplegenomes.RAST.CDS.1299.
- ATP + PRPP → PPi + H+ + Phosphoribosyl-ATP in the cytosol_0. 1 5 phospho D ribosyl ATP diphosphate phospho alpha D ribosyl transferase (EC 2.4.2.17), encoded by Vibrio_splendidus_S43_bc38__testmultiplegenomes.RAST.CDS.2154.
- H2O + Phosphoribosyl-ATP → PPi + 2 H+ + Phosphoribosyl-AMP in the cytosol_0. Phosphoribosyl-ATP pyrophosphohydrolase (EC 3.6.1.31), encoded by Vibrio_splendidus_S43_bc38__testmultiplegenomes.RAST.CDS.2147.
- H2O + Phosphoribosyl-AMP ⇌ phosphoribosylformiminoaicar-phosphate in the cytosol_0. 1-(5-phospho-D-ribosyl)-AMP 1,6-hydrolase (EC 3.5.4.19), encoded by Vibrio_splendidus_S43_bc38__testmultiplegenomes.RAST.CDS.2147.
- H+ + phosphoribosylformiminoaicar-phosphate ⇌ phosphoribulosylformimino-AICAR-phosphate in the cytosol_0. N 5 Phospho D ribosylformimino 5 amino 1 5 phospho D ribosyl 4 imidazolecarboxamide ketol isomerase (EC 5.3.1.16), encoded by Vibrio_splendidus_S43_bc38__testmultiplegenomes.RAST.CDS.2149.
- L-Glutamine + phosphoribulosylformimino-AICAR-phosphate → L-Glutamate + 2 H+ + D-erythro-imidazol-glycerol-phosphate + AICAR in the cytosol_0. Imidazole-glycerol-3-phosphate synthase (EC 2.4.2.-, 4.1.3.-, 4.3.2.10), encoded by Vibrio_splendidus_S43_bc38__testmultiplegenomes.RAST.CDS.2150 or Vibrio_splendidus_S43_bc38__testmultiplegenomes.RAST.CDS.2148.
- D-erythro-imidazol-glycerol-phosphate → H2O + imidazole acetol-phosphate in the cytosol_0. D-erythro-1-(Imidazol-4-yl)glycerol 3-phosphate hydro-lyase (EC 4.2.1.19), encoded by Vibrio_splendidus_S43_bc38__testmultiplegenomes.RAST.CDS.2151.
- H2O + L-histidinol-phosphate → Phosphate + L-Histidinol in the cytosol_0. L-Histidinol-phosphate phosphohydrolase (EC 3.1.3.15), encoded by Vibrio_splendidus_S43_bc38__testmultiplegenomes.RAST.CDS.2151.
- NAD + L-Histidinol ⇌ NADH + H+ + L-Histidinal in the cytosol_0. L-Histidinol:NAD+ oxidoreductase (EC 1.1.1.23), encoded by Vibrio_splendidus_S43_bc38__testmultiplegenomes.RAST.CDS.2153.
- H2O + NAD + L-Histidinal → NADH + 2 H+ + L-Histidine in the cytosol_0. L-Histidinal:NAD+ oxidoreductase (EC 1.1.1.23), encoded by Vibrio_splendidus_S43_bc38__testmultiplegenomes.RAST.CDS.2153.
- L-Histidine → NH3 + Urocanate in the cytosol_0. L histidine ammonia lyase urocanate forming (EC 4.3.1.3), encoded by Vibrio_splendidus_S43_bc38__testmultiplegenomes.RAST.CDS.1297.
- H+ + 4-Imidazolone-5-propanoate ⇌ H2O + Urocanate in the cytosol_0. 4,5-Dihydro-4-oxo-5-imidazolepropanoate hydro-lyase (EC 4.2.1.49), encoded by Vibrio_splendidus_S43_bc38__testmultiplegenomes.RAST.CDS.1298.
- H2O + H+ + 4-Imidazolone-5-propanoate → N-Formimino-L-glutamate in the cytosol_0. 4-imidazolone-5-propanoate amidohydrolase (EC 3.5.2.7), encoded by Vibrio_splendidus_S43_bc38__testmultiplegenomes.RAST.CDS.1300.
- H2O + NAD + Imidazole acetaldehyde → NADH + 2 H+ + 4-Imidazoleacetate in the cytosol_0. Imidazole acetaldehyde:NAD+ oxidoreductase (EC 1.2.1.3), encoded by Vibrio_splendidus_S43_bc38__testmultiplegenomes.RAST.CDS.4068 or Vibrio_splendidus_S43_bc38__testmultiplegenomes.RAST.CDS.4402 or Vibrio_splendidus_S43_bc38__testmultiplegenomes.RAST.CDS.1321 or Vibrio_splendidus_S43_bc38__testmultiplegenomes.RAST.CDS.4035.

Genes: Vibrio_splendidus_S43_bc38__testmultiplegenomes.RAST.CDS.1194, Vibrio_splendidus_S43_bc38__testmultiplegenomes.RAST.CDS.2152, Vibrio_splendidus_S43_bc38__testmultiplegenomes.RAST.CDS.1297, Vibrio_splendidus_S43_bc38__testmultiplegenomes.RAST.CDS.2154, Vibrio_splendidus_S43_bc38__testmultiplegenomes.RAST.CDS.2151, Vibrio_splendidus_S43_bc38__testmultiplegenomes.RAST.CDS.2153, Vibrio_splendidus_S43_bc38__testmultiplegenomes.RAST.CDS.2147, Vibrio_splendidus_S43_bc38__testmultiplegenomes.RAST.CDS.2149, Vibrio_splendidus_S43_bc38__testmultiplegenomes.RAST.CDS.1300, Vibrio_splendidus_S43_bc38__testmultiplegenomes.RAST.CDS.2150, Vibrio_splendidus_S43_bc38__testmultiplegenomes.RAST.CDS.2148, Vibrio_splendidus_S43_bc38__testmultiplegenomes.RAST.CDS.4068, Vibrio_splendidus_S43_bc38__testmultiplegenomes.RAST.CDS.4402, Vibrio_splendidus_S43_bc38__testmultiplegenomes.RAST.CDS.1321, Vibrio_splendidus_S43_bc38__testmultiplegenomes.RAST.CDS.4035, Vibrio_splendidus_S43_bc38__testmultiplegenomes.RAST.CDS.1299, Vibrio_splendidus_S43_bc38__testmultiplegenomes.RAST.CDS.1298